# Ppp1r1b
Organism: Mus musculus (translated from human by orthology)
Evidence: text mining, prediction, high-throughput screens or automatic expansion of pathway diagrams; not curated as such by hand
Identifier: Q60829
Protein name: Protein phosphatase 1 regulatory subunit 1B

Text-mined or predicted regulation:
1. Gria1 acts on Ppp1r1b [REACH; PMID 22346744, 23786641]
2. Nts (Neurotensin/neuromedin N) acts on Ppp1r1b [REACH, Sparser; PMID 12064480, 12956723]
3. Anxa1 (Annexin A1) acts on Ppp1r1b [REACH; PMID 28881851]
4. Aopep (Aminopeptidase O) acts on Ppp1r1b [Sparser; PMID 28257887]
5. Apoe (Apolipoprotein E) acts on Ppp1r1b [Sparser; PMID 28257887]
6. Camp (Cathelicidin antimicrobial peptide) acts on Ppp1r1b [REACH; PMID 11478427]
7. Cnr1 (Cannabinoid receptor 1) acts on Ppp1r1b [REACH; PMID 18991950]
8. Csnk1a1 acts on Ppp1r1b [NetworKIN; PMID 17570479]
9. Drd1 (Dopamine receptor D1) acts on Ppp1r1b [RLIMS-P; PMID 18044203]
10. Gsk3b (Glycogen synthase kinase-3 beta) acts on Ppp1r1b [NetworKIN; PMID 17570479]
11. Hcrt (Hypocretin neuropeptide precursor) acts on Ppp1r1b [Sparser; PMID 28257887]
12. Htr4 (5-hydroxytryptamine receptor 4) acts on Ppp1r1b [REACH; PMID 21927600]
13. Htr6 (5-hydroxytryptamine receptor 6) acts on Ppp1r1b [REACH; PMID 20236221]
14. Krt1 (Keratin, type II cytoskeletal 1) acts on Ppp1r1b [RLIMS-P; PMID 9461512]
15. Mapk8 acts on Ppp1r1b [NetworKIN; PMID 17570479]
16. Mapk9 (Mitogen-activated protein kinase 9) acts on Ppp1r1b [NetworKIN; PMID 17570479]
17. Mc4r (Melanocortin receptor 4) acts on Ppp1r1b [REACH; PMID 22342812]
18. Prkcb (Protein kinase C beta type) acts on Ppp1r1b [NetworKIN; PMID 17570479]
19. Pts (6-pyruvoyl tetrahydrobiopterin synthase) acts on Ppp1r1b [Sparser; PMID 19538708]
20. Sgk1 (Serine/threonine-protein kinase Sgk1) acts on Ppp1r1b [NetworKIN; PMID 17570479]
21. Hoxb7 (Homeobox protein Hox-B7) induces transcription of Ppp1r1b [ExTRI; PMID 22593050]
22. Rarb (Retinoic acid receptor beta) induces transcription of Ppp1r1b [GEREDB; PMID 16026464]
23. Transcription factors without a cited paper, each regulates transcription of Ppp1r1b: Cebpa [ARACNe-GTEx, PAZAR, DoRothEA confidence D]; Ctcf [ENCODE-proximal, PAZAR, DoRothEA confidence D]; E2f1, Foxp1, Hnf4a, Mitf, Stat1 [PAZAR, DoRothEA confidence D]; Klf5 [ReMap, DoRothEA confidence D]
24. Phosphorylation at Thr34 by Gria1 [REACH; PMID 22346744, 23786641]; Nts [REACH, Sparser; PMID 12064480, 12956723]; Cdk5 [RLIMS-P, Reactome; PMID 16040813]; Cdk2 [KEA; PMID 17570479]; Ppp1r1b [REACH, Reactome; PMID 21811441]; Htr4 [REACH; PMID 21927600]; Htr6 [REACH; PMID 20236221]; Mc4r [REACH; PMID 22342812]; Ppp2ca [REACH; PMID 21811441]; Cnr1 [REACH; PMID 18991950]; Camp [REACH; PMID 11478427]; Drd1 [RLIMS-P; PMID 18044203]; Aopep [Sparser; PMID 28257887]; Apoe [Sparser; PMID 28257887]; Pts [Sparser; PMID 19538708]; Gsk3b [KEA; PMID 17570479]; Mapk9 [KEA; PMID 17570479]; Sgk1 [KEA; PMID 17570479]; Prkacb [Reactome]
25. Phosphorylation at Ser42 by Csnk1a1 [KEA; PMID 17570479]; Prkcb [KEA; PMID 17570479]
26. Phosphorylation at Thr75 by Cdk5r1 [Sparser; PMID 11050161, 12956723, 20156529, 22952905, 26488498, 26979514, 28881851]; Nts [REACH; PMID 12956723]; Aopep [Sparser; PMID 28257887]; Apoe [Sparser; PMID 28257887]; Anxa1 [REACH; PMID 28881851]; Hcrt [Sparser; PMID 28257887]; Gsk3b [KEA; PMID 17570479]; Mapk8 [KEA; PMID 17570479]; Prkaca [Reactome]; Prkacb [Reactome]
27. Phosphorylation at Ser97 by Prkaca [Reactome]; Cdk5 [Reactome]; Prkacb [Reactome]; Ppp1r1b [Reactome]
28. Phosphorylation at Ser130 by Cdk5 [REACH, Reactome; PMID 20169176]; Krt1 [RLIMS-P; PMID 9461512]; Prkaca [Reactome]; Prkacb [Reactome]; Ppp1r1b [Reactome]